ADP-L-glycero-beta-D-manno-heptose biosynthesis in Paraburkholderia aromaticivorans

Class: Nucleotide-sugar biosynthesis. Proteins placed by automatic annotation (unreviewed entries).

Sub-pathway: ADP-L-glycero-beta-D-manno-heptose from D-glycero-beta-D-manno-heptose 7-phosphate
Step 4 of 4: ADP-glyceromanno-heptose 6-epimerase (EC 5.1.3.20). Genes: rfaD (CJU94_09960, A0A248VIV5)
  ADP-D-glycero-beta-D-manno-heptose = ADP-L-glycero-beta-D-manno-heptose [RHEA:17577]
